L-valine biosynthesis in Marinobacter flavimaris

Class: Amino-acid biosynthesis. Proteins placed by automatic annotation (unreviewed entries).

Sub-pathway: L-valine from pyruvate
Step 1 of 4: acetolactate synthase (EC 2.2.1.6). Genes: DXI23_17380 (A0A3D8GZA4), DXI23_17385 (A0A3D8GZD1), DXI23_06290 (A0A3D8H5C2)
  2 pyruvate + H(+) = (2S)-2-acetolactate + CO2 [RHEA:25249]
Step 2 of 4: ketol-acid reductoisomerase (NADP(+)) (EC 1.1.1.86); ketol-acid reductoisomerase [NAD(P)(+)] (EC 1.1.1.383). Genes: ilvC (DXI23_17390, A0A3D8H0I0)
  (2R)-2,3-dihydroxy-3-methylbutanoate + NADP(+) = (2S)-2-acetolactate + NADPH + H(+) [RHEA:22068]
  (2R,3R)-2,3-dihydroxy-3-methylpentanoate + NADP(+) = (S)-2-ethyl-2-hydroxy-3-oxobutanoate + NADPH + H(+) [RHEA:13493]
Step 3 of 4: dihydroxy-acid dehydratase (EC 4.2.1.9). Genes: ilvD (DXI23_18460, A0A3D8GYE5), ilvD (DXI23_12865, A0A3D8H1P5)
  (2R)-2,3-dihydroxy-3-methylbutanoate = 3-methyl-2-oxobutanoate + H2O [RHEA:24809]
  (2R,3R)-2,3-dihydroxy-3-methylpentanoate = (S)-3-methyl-2-oxopentanoate + H2O [RHEA:27694]
Step 4 of 4: branched-chain-amino-acid transaminase (EC 2.6.1.42). Genes: ilvE (DXI23_16920, A0A3D8GZ39)
  L-isoleucine + 2-oxoglutarate = (S)-3-methyl-2-oxopentanoate + L-glutamate [RHEA:24801]
  L-valine + 2-oxoglutarate = 3-methyl-2-oxobutanoate + L-glutamate [RHEA:24813]
  L-leucine + 2-oxoglutarate = 4-methyl-2-oxopentanoate + L-glutamate [RHEA:18321]
